One subsystem of EMBL GEMs Microcystis aeruginosa NIES 843, a genome-scale metabolic model of Microcystis aeruginosa NIES 843: 3 reactions.
The model file names no subsystems; reactions are grouped by the subsystem or pathway that their identifiers have in BiGG, VMH, KEGG or MetaCyc, so a group may be only a fragment of its pathway.

1. Galactose 1 phosphate uridylyltransferase, EC 2.7.7.64
   Alpha-D-Galactose 1-phosphate + H+ + UTP ⇌ Diphosphate + UDPgalactose  (cytosol)

2. Beta-glucuronidase (tryptophanyl)
   H2O + Tryptophanyl-beta-D-glucuronide → D-Glucuronate + H+ + L-Tryptophan  (cytosol)

3. Glucuronosyltransferase (tryptophanyl)
   L-Tryptophan + UDP-D-glucuronate ⇌ UDP + Tryptophanyl-beta-D-glucuronide  (cytosol)

Subsystem: Galactose metabolism